Organism: Lactuca sativa
Source: LettuceCyc enzyme list, placed on PMN pathways by enzyme name (computationally predicted pathway/genome database)

Reactions in order:
1. L-tyrosine + 2-oxoglutarate <=> 3-(4-hydroxyphenyl)pyruvate + L-glutamate (EC 2.6.1.1, 2.6.1.57, 2.6.1.5, 2.6.1.27)
   enzyme: tyrosine aminotransferase, encoded by LSAT_1_V5_GN_4_4581, LSAT_1_V5_GN_4_15900, LSAT_1_V5_GN_4_115280, LSAT_1_V5_GN_4_104321, LSAT_1_V5_GN_5_127621, LSAT_1_V5_GN_7_112901, LSAT_1_V5_GN_3_38780, LSAT_1_V5_GN_8_133781, LSAT_1_V5_GN_8_134021, LSAT_1_V5_GN_8_133901, LSAT_1_V5_GN_9_120820, LSAT_1_V5_GN_9_98681, LSAT_1_V5_GN_8_134061, LSAT_1_V5_GN_8_134041, LSAT_1_V5_GN_8_20721, LSAT_1_V5_GN_8_137421, LSAT_1_V5_GN_8_133941
2. 3-(4-hydroxyphenyl)pyruvate + dioxygen => CO2 + homogentisate (EC 1.13.11.27)
   enzyme: 4-hydroxyphenylpyruvate dioxygenase, encoded by LSAT_1_V5_GN_2_96721, LSAT_1_V5_GN_6_42781
3. dioxygen + homogentisate => H+ + 4-maleyl-acetoacetate (EC 1.13.11.5)
   enzyme: homogentisate oxygenase, encoded by LSAT_1_V5_GN_9_98620
4. 4-maleyl-acetoacetate => 4-fumaryl-acetoacetate (EC 5.2.1.2)
   no enzyme is linked to this step in the database
5. 4-fumaryl-acetoacetate + H2O => fumarate + acetoacetate + H+ (EC 3.7.1.2)
   enzyme: fumarylacetoacetate hydrolase, encoded by LSAT_1_V5_GN_8_64401

Genes (21): LSAT_1_V5_GN_4_4581, LSAT_1_V5_GN_4_15900, LSAT_1_V5_GN_4_115280, LSAT_1_V5_GN_4_104321, LSAT_1_V5_GN_5_127621, LSAT_1_V5_GN_7_112901, LSAT_1_V5_GN_3_38780, LSAT_1_V5_GN_8_133781, LSAT_1_V5_GN_8_134021, LSAT_1_V5_GN_8_133901, LSAT_1_V5_GN_9_120820, LSAT_1_V5_GN_9_98681, LSAT_1_V5_GN_8_134061, LSAT_1_V5_GN_8_134041, LSAT_1_V5_GN_8_20721, LSAT_1_V5_GN_8_137421, LSAT_1_V5_GN_8_133941, LSAT_1_V5_GN_2_96721, LSAT_1_V5_GN_6_42781, LSAT_1_V5_GN_9_98620, LSAT_1_V5_GN_8_64401

The pathway described above is: L-tyrosine degradation I

Identifier: TYRFUMCAT-PWY
Synonyms: tyrosine fumarate catabolism
Pathway class: L-tyrosine Degradation
Evidence in the reference record: computational

Summary (from the reference record of this pathway):
This pathway of L-tyrosine degradation has been characterized in mammals, some bacteria, and the fungi Aspergillus nidulans and Aspergillus fumigatus [PMID 9734339, 7568087, 15262943, 19028908] and reviewed in [PMID 15581571] and [PMID 11567547]. L-Phenylalanine degradation shares this pathway after its initial hydroxylation to L-tyrosine (see MetaCyc pathway L-phenylalanine degradation I (aerobic)). Aspergillus nidulans also degrades phenylacetate via 2-hydroxyphenylacetate to homogentisate using this pathway [PMID 7673153]. The pathway ends in intermediates of central metabolism, as indicated by the pathway links. Deficiencies of enzymes in this pathway have been associated with several human genetic disorders (as indicated in the comments for the individual enzymes in this pathway). Homogentisate is a central intermediate. In addition to being further catabolized, it can also be a biosynthetic precursor for melanins (in [PMID 8071207]), and is used by higher plants in the biosynthesis of plastoquinone and tocopherols (in [PMID 15157070] and reviewed in [PMID 15581571]) (see MetaCyc pathways plastoquinol-9 biosynthesis I and vitamin E biosynthesis (tocopherols)).

This pathway does not occur in Escherichia coli and Salmonella, which cannot utilize L-tyrosine as a carbon and energy source (McFall, E. and Newman E. G. in [Neidhardt87]). The pathway is also lacking in the yeast Saccharomyces cerevisiae which uses a limited number of carbon sources for growth, but can use most amino acids as sole nitrogen source (in [PMID 15933030]) (see MetaCyc pathways L-phenylalanine degradation II (anaerobic) and L-phenylalanine degradation III).

A variation of this pathway has been reported in some Gram positive bacteria that can degrade L-tyrosine via 2,5-dihydroxyphenylacetate (homoprotocatechuate), rather than homogentisate, to pyruvate and succinate [PMID 931949, 20216]. Another variation has been shown in the gram positive bacterium Nocardia sp. 239 which can degrade L-tyrosine to homogentisate via p-hydroxyphenylpyruvate, p-hydroxyphenylacetaldehyde, and p-hydroxyphenylacetate. D- and L-phenylalanine were similarly degraded by this organism via the corresponding non-hydroxylated compounds [deBoer88a]. There is also evidence that the yeast Yarrowia lipolytica can degrade tyrosine to homogentisate through these intermediates [PMID 11472920]. Among the archaea, however, there is little information regarding aromatic amino acid degradation, even in the well studied hyperthermophile Pyrococcus furiosus (in [PMID 15803651]), although a preliminary pathway has been proposed [PMID 8206994].
